L-glutamate degradation via mesaconate pathway in Clostridium amylolyticum

Class: Amino-acid degradation. Proteins placed by automatic annotation (unreviewed entries).

Sub-pathway: acetate and pyruvate from L-glutamate
Step 1 of 4: methylaspartate mutase (EC 5.4.99.1). Genes: glmS (SAMN05444401_3189, A0A1M6JQ93), glmE (SAMN05444401_3187, A0A1M6JQE7)
  (2S,3S)-3-methyl-L-aspartate = L-glutamate [RHEA:12857]
Step 2 of 4: methylaspartate ammonia-lyase (EC 4.3.1.2). Genes: SAMN05444401_3186 (A0A1M6JQ58)
  (2S,3S)-3-methyl-L-aspartate = mesaconate + NH4(+) [RHEA:12829]
